Organism: Azoarcus indigens. Proteins placed by automatic annotation (unreviewed entries).

Sub-pathway: 1-deoxy-D-xylulose 5-phosphate from D-glyceraldehyde 3-phosphate and pyruvate
Step 1 of 1: 1-deoxy-D-xylulose-5-phosphate synthase (EC 2.2.1.7). Genes: dxs (C7389_110167, A0A4R6DXQ5)
  D-glyceraldehyde 3-phosphate + pyruvate + H(+) = 1-deoxy-D-xylulose 5-phosphate + CO2 [RHEA:12605]

Pathway: 1-deoxy-D-xylulose 5-phosphate biosynthesis (metabolic intermediate biosynthesis) in Azoarcus indigens.
